Organism: Malus baccata. Proteins placed by automatic annotation (unreviewed entries).

Other members. Genes: C1H46_027358 (A0A540LKS8), C1H46_025788 (A0A540LQ94), C1H46_024135 (A0A540LV05), C1H46_016816 (A0A540MFN1)

Pathway: protein neddylation (protein modification) in Malus baccata.
